Amino acids and related molecules in Idiomarina baltica OS145
Subsystem of EMBL GEMs Idiomarina baltica OS145, a genome-scale metabolic model of Idiomarina baltica OS145. It holds 7 reactions and 4 genes.
The model file names no subsystems; reactions are grouped by the subsystem or pathway that their identifiers have in BiGG, VMH, KEGG or MetaCyc, so a group may be only a fragment of its pathway.

reaction | equation | compartment | EC | gene rule | PMID
DHAD3: Dihydroxy acid dehydratase  2 3 dihydroxy 3 methylpentanoate | (R)-2,3-Dihydroxy-3-methylpentanoate => H2O + R 2 Oxo 3 methylpentanoate | cytosol | - | - | -
ILEDHr: Isoleucine dehydrogenase | H2O + L-Isoleucine + NAD+ <=> H+ + NADH + Ammonium + R 2 Oxo 3 methylpentanoate | cytosol | 1.4.1.20, 1.4.1.9 | WP_006955776.1 | -
HSTPTr: Histidinol phosphate transaminase | L-Glutamate + 3-(Imidazol-4-yl)-2-oxopropyl phosphate => 2-Oxoglutarate + H+ + L-Histidinol phosphate | cytosol | 2.6.1.9 | WP_006955335.1 | -
OCBT_1: Ornithine carbamoyltransferase | Carbamoyl phosphate + L Ornithine <=> L-Citrulline + H+ + Phosphate | cytosol | 2.1.3.3 | WP_006956275.1 | -
SHSL3: O succinylhomoserine lyase  methanethiol | O-Succinyl-L-homoserine + Methanethiol => H+ + L-Methionine + Succinate | cytosol | 4.2.99.9 | - | -
METSR_S2: L methionine S oxide reductase  H2O2 | Hydrogen peroxide + L-Methionine => H2O + L Methionine S oxide | cytosol | - | WP_006955541.1 | -
METSR_S1: L methionine S oxide reductase  trdrd | Reduced thioredoxin + L Methionine S oxide => H2O + L-Methionine + Oxidized thioredoxin | cytosol | 1.8.4.13, 1.8.4.14 | WP_006955541.1 | -

Genes: WP_006955335.1, WP_006955776.1, WP_006955541.1, WP_006956275.1